Siroheme biosynthesis in Massarina eburnea CBS 473.64

Class: Porphyrin-containing compound metabolism. Proteins placed by automatic annotation (unreviewed entries).

Sub-pathway: sirohydrochlorin from precorrin-2
Step 1 of 1: precorrin-2 dehydrogenase (EC 1.3.1.76). Genes: P280DRAFT_490766 (A0A6A6RVZ0)
  precorrin-2 + NAD(+) = sirohydrochlorin + NADH + 2 H(+) [RHEA:15613]
